Pathway: Phenylalanine metabolism - Alloalcanivorax dieselolei
KEGG pathway adi00360
Organism: Alloalcanivorax dieselolei (Prokaryotes > Bacteria > other Gammaproteobacteria > Alloalcanivorax)
Projected from a reference pathway through KEGG orthologs, so not all of it need apply to this organism.
Class: Metabolism > Amino acid metabolism

[Phenylacetate degradation, phenylaxetate => acetyl-CoA/succinyl-CoA (module M00878, partly present)]
1. Phenylacetic acid => Phenylacetyl-CoA. ATP + Phenylacetic acid + CoA <=> AMP + Diphosphate + Phenylacetyl-CoA (R02539, EC 6.2.1.30). Catalysed by phenylacetate-CoA ligase: phaE (B5T_00846).
2. Phenylacetyl-CoA => 2-(1,2-Epoxy-1,2-dihydrophenyl)acetyl-CoA. Phenylacetyl-CoA + Oxygen + NADPH + H+ <=> 2-(1,2-Epoxy-1,2-dihydrophenyl)acetyl-CoA + H2O + NADP+ (R09838, EC 1.14.13.149). Catalysed by ring-1,2-phenylacetyl-CoA epoxidase subunit PaaA: B5T_00821; ring-1,2-phenylacetyl-CoA epoxidase subunit PaaB: paaB (B5T_00822); ring-1,2-phenylacetyl-CoA epoxidase subunit PaaC: paaI (B5T_00823); ring-1,2-phenylacetyl-CoA epoxidase subunit PaaD: paaJ (B5T_00824); ring-1,2-phenylacetyl-CoA epoxidase subunit PaaE: B5T_00825.
3. 2-(1,2-Epoxy-1,2-dihydrophenyl)acetyl-CoA <=> 2-Oxepin-2(3H)-ylideneacetyl-CoA (R09837, EC 5.3.3.18). Catalysed by 2-(1,2-epoxy-1,2-dihydrophenyl)acetyl-CoA isomerase: B5T_00844, B5T_01885, B5T_04218, B5T_04222.
4. 2-Oxepin-2(3H)-ylideneacetyl-CoA => 3-Oxo-5,6-dehydrosuberyl-CoA semialdehyde. 2-Oxepin-2(3H)-ylideneacetyl-CoA + H2O <=> 3-Oxo-5,6-dehydrosuberyl-CoA semialdehyde (R09836, EC 3.3.2.12). Catalysed by oxepin-CoA hydrolase / 3-oxo-5,6-dehydrosuberyl-CoA semialdehyde dehydrogenase: B5T_00826.
5. 3-Oxo-5,6-dehydrosuberyl-CoA semialdehyde => 3-Oxo-5,6-dehydrosuberyl-CoA. 3-Oxo-5,6-dehydrosuberyl-CoA semialdehyde + NADP+ + H2O <=> 3-Oxo-5,6-dehydrosuberyl-CoA + NADPH + H+ (R09820, EC 1.2.1.91). Catalysed by oxepin-CoA hydrolase / 3-oxo-5,6-dehydrosuberyl-CoA semialdehyde dehydrogenase: B5T_00826.
6. 3-Oxo-5,6-dehydrosuberyl-CoA => 5-Carboxy-2-pentenoyl-CoA. 3-Oxo-5,6-dehydrosuberyl-CoA + CoA <=> 5-Carboxy-2-pentenoyl-CoA + Acetyl-CoA (R09839, EC 2.3.1.223). Catalysed by 2-(1,2-epoxy-1,2-dihydrophenyl)acetyl-CoA isomerase: B5T_00844, B5T_01885, B5T_04218, B5T_04222.
7. 5-Carboxy-2-pentenoyl-CoA => (3S)-3-Hydroxyadipyl-CoA. Reaction R06942. No gene is listed for this step.
8. (3S)-3-Hydroxyadipyl-CoA => 3-Oxoadipyl-CoA. Reaction R06941. No gene is listed for this step.
9. 3-Oxoadipyl-CoA => Succinyl-CoA. Reaction R00829. No gene is listed for this step.

[Further reactions]
trans-Cinnamate => cis-3-(3-Carboxyethenyl)-3,5-cyclohexadiene-1,2-diol. trans-Cinnamate + Oxygen + NADH + H+ <=> cis-3-(3-Carboxyethenyl)-3,5-cyclohexadiene-1,2-diol + NAD+ (R06783, EC 1.14.12.19). Catalysed by 3-phenylpropionate/trans-cinnamate dioxygenase ferredoxin reductase component: B5T_02077.
trans-3-Hydroxycinnamate => trans-2,3-Dihydroxycinnamate. trans-3-Hydroxycinnamate + Oxygen + NADH + H+ <=> trans-2,3-Dihydroxycinnamate + H2O + NAD+ (R06787, EC 1.14.13.127). Catalysed by 3-(3-hydroxy-phenyl)propionate hydroxylase: B5T_01229.
3-(3-Hydroxyphenyl)propanoic acid => 3-(2,3-Dihydroxyphenyl)propanoate. 3-(3-Hydroxyphenyl)propanoic acid + Oxygen + NADH + H+ <=> 3-(2,3-Dihydroxyphenyl)propanoate + H2O + NAD+ (R06786, EC 1.14.13.127). Catalysed by 3-(3-hydroxy-phenyl)propionate hydroxylase: B5T_01229.
Phenylpropanoate => cis-3-(Carboxy-ethyl)-3,5-cyclo-hexadiene-1,2-diol. Phenylpropanoate + Oxygen + NADH + H+ <=> cis-3-(Carboxy-ethyl)-3,5-cyclo-hexadiene-1,2-diol + NAD+ (R06782, EC 1.14.12.19). Catalysed by 3-phenylpropionate/trans-cinnamate dioxygenase ferredoxin reductase component: B5T_02077.
Phenylacetyl-CoA => Phenylacetic acid. Phenylacetyl-CoA + H2O <=> Phenylacetic acid + CoA (R09840, EC 3.1.2.-). Catalysed by acyl-CoA thioesterase: B5T_00845.
Phenylpyruvate <=> L-Phenylalanine. L-Phenylalanine + 2-Oxoglutarate <=> Phenylpyruvate + L-Glutamate (R00694, EC 2.6.1.1, 2.6.1.9). Catalysed by aspartate aminotransferase: B5T_00409, aspC (B5T_01761); histidinol-phosphate aminotransferase: hisC-2 (B5T_02977), hisC-1 (B5T_03565).
Phenylacetaldehyde <=> Phenylacetic acid. Phenylacetaldehyde + NAD+ + H2O <=> Phenylacetic acid + NADH + H+ (R02536, EC 1.2.1.39). Catalysed by phenylacetaldehyde dehydrogenase: pad (B5T_00530), B5T_04380.
D-Phenylalanine <=> Phenylpyruvate. D-Phenylalanine + 2-Oxoglutarate <=> Phenylpyruvate + D-Glutamate (R01582, EC 2.6.1.21). Catalysed by D-alanine transaminase: dat (B5T_01075).
2-Phenylacetamide => Phenylacetic acid. 2-Phenylacetamide + H2O <=> Phenylacetic acid + Ammonia (R02540, EC 3.5.1.4). Catalysed by amidase: B5T_00050, B5T_00414, amiE (B5T_01053), B5T_02177, B5T_02458, amiE (B5T_02561), B5T_03893, B5T_03983, B5T_04060.
